Organism: Lactuca sativa
Source: LettuceCyc enzyme list, placed on PMN pathways by enzyme name (computationally predicted pathway/genome database)

Steps:
1. acetyl-CoA + H2O + oxaloacetate => citrate + coenzyme A + H+ (EC 2.3.3.3, 2.3.3.16, 2.3.3.1)
   enzyme: citrate synthase, encoded by LSAT_1_V5_GN_4_46541, LSAT_1_V5_GN_5_158281, LSAT_1_V5_GN_1_87220, LSAT_1_V5_GN_8_31881
   follows step 6
2. citrate <=> cis-aconitate + H2O (EC 4.2.1.3)
   enzyme: aconitase, encoded by LSAT_1_V5_GN_2_41980, LSAT_1_V5_GN_4_108040, LSAT_1_V5_GN_5_103140, LSAT_1_V5_GN_7_92181, LSAT_1_V5_GN_9_106241, LSAT_1_V5_GN_3_42101, LSAT_1_V5_GN_1_49360, LSAT_1_V5_GN_9_93860, LSAT_1_V5_GN_9_38321, LSAT_1_V5_GN_8_54540, LSAT_1_V5_GN_2_75441
3. cis-aconitate + H2O <=> D-threo-isocitrate (EC 4.2.1.3)
   enzyme: aconitase, encoded by LSAT_1_V5_GN_2_41980, LSAT_1_V5_GN_4_108040, LSAT_1_V5_GN_5_103140, LSAT_1_V5_GN_7_92181, LSAT_1_V5_GN_9_106241, LSAT_1_V5_GN_3_42101, LSAT_1_V5_GN_1_49360, LSAT_1_V5_GN_9_93860, LSAT_1_V5_GN_9_38321, LSAT_1_V5_GN_8_54540, LSAT_1_V5_GN_2_75441
4. D-threo-isocitrate => glyoxylate + succinate (EC 4.1.3.1)
   enzyme: isocitrate lyase, encoded by LSAT_1_V5_GN_8_128420
5. acetyl-CoA + H2O + glyoxylate => H+ + (S)-malate + coenzyme A (EC 2.3.3.9)
   enzyme: malate synthase A, encoded by LSAT_1_V5_GN_5_13501
6. (S)-malate + NAD+ <=> oxaloacetate + NADH + H+ (EC 1.1.1.37)
   enzyme: malate dehydrogenase, encoded by LSAT_1_V5_GN_4_108821, LSAT_1_V5_GN_5_127301, LSAT_1_V5_GN_5_32561, LSAT_1_V5_GN_6_22920, LSAT_1_V5_GN_7_11641, LSAT_1_V5_GN_3_85260, LSAT_1_V5_GN_1_71901, LSAT_1_V5_GN_3_2040, LSAT_1_V5_GN_1_36941, LSAT_1_V5_GN_3_120581, LSAT_1_V5_GN_3_136701, LSAT_1_V5_GN_8_103161, LSAT_1_V5_GN_9_60921, LSAT_1_V5_GN_8_107540, LSAT_1_V5_GN_8_17481, LSAT_1_V5_GN_9_114521, LSAT_1_V5_GN_4_99780, LSAT_1_V5_GN_9_45660, LSAT_1_V5_GN_8_96880, LSAT_1_V5_GN_4_43761

Genes (37): LSAT_1_V5_GN_4_46541, LSAT_1_V5_GN_5_158281, LSAT_1_V5_GN_1_87220, LSAT_1_V5_GN_8_31881, LSAT_1_V5_GN_2_41980, LSAT_1_V5_GN_4_108040, LSAT_1_V5_GN_5_103140, LSAT_1_V5_GN_7_92181, LSAT_1_V5_GN_9_106241, LSAT_1_V5_GN_3_42101, LSAT_1_V5_GN_1_49360, LSAT_1_V5_GN_9_93860, LSAT_1_V5_GN_9_38321, LSAT_1_V5_GN_8_54540, LSAT_1_V5_GN_2_75441, LSAT_1_V5_GN_8_128420, LSAT_1_V5_GN_5_13501, LSAT_1_V5_GN_4_108821, LSAT_1_V5_GN_5_127301, LSAT_1_V5_GN_5_32561, LSAT_1_V5_GN_6_22920, LSAT_1_V5_GN_7_11641, LSAT_1_V5_GN_3_85260, LSAT_1_V5_GN_1_71901, LSAT_1_V5_GN_3_2040, LSAT_1_V5_GN_1_36941, LSAT_1_V5_GN_3_120581, LSAT_1_V5_GN_3_136701, LSAT_1_V5_GN_8_103161, LSAT_1_V5_GN_9_60921, LSAT_1_V5_GN_8_107540, LSAT_1_V5_GN_8_17481, LSAT_1_V5_GN_9_114521, LSAT_1_V5_GN_4_99780, LSAT_1_V5_GN_9_45660, LSAT_1_V5_GN_8_96880, LSAT_1_V5_GN_4_43761

The pathway described above is: glyoxylate cycle

Identifier: GLYOXYLATE-BYPASS
Synonyms: glyoxylate bypass; glyoxylate shunt
Pathway class: Generation of Precursor Metabolites and Energy
Part of: superpathway of glyoxylate cycle and fatty acid degradation
Linked pathways: acetyl-CoA -> pyruvate decarboxylation to acetyl CoA; succinate -> Biosynthesis
Evidence in the reference record: experimental

Summary (from the reference record of this pathway):
General Information: The glyoxylate cycle is involved primarily in the conversion of lipids into carbohydrates, which occurs in germinating oil seeds (for an overview, see superpathway of glyoxylate cycle and fatty acid degradation). This pathway is essentially a modified version of the TCA cycle (see TCA cycle II (plants and fungi)) that bypasses those steps in the cycle that lead to a loss of CO2. This pathway uses a two-step bypass (compared to the TCA cycle), which converts D-isocitrate to form succinate and (S)-malate via the formation of glyoxylate. The two enzymes responsible for this bypass are isocitrate lyase (EC 4.1.3.1) and malate synthase (EC 2.3.3.9).
